Glycolysis in Arachidicoccus rhizosphaerae

Class: Carbohydrate degradation. Proteins placed by automatic annotation (unreviewed entries).

Sub-pathway: D-glyceraldehyde 3-phosphate and glycerone phosphate from D-glucose
Step 2 of 4: glucose-6-phosphate isomerase (EC 5.3.1.9). Genes: pgi (SAMN05192529_102255, A0A1H3WBV3)
  alpha-D-glucose 6-phosphate = beta-D-fructose 6-phosphate [RHEA:11816]
Step 3 of 4: 6-phosphofructokinase (EC 2.7.1.11). Genes: pfkA (SAMN05192529_108165, A0A1H3YND2)
  beta-D-fructose 6-phosphate + ATP = beta-D-fructose 1,6-bisphosphate + ADP + H(+) [RHEA:16109]
Step 4 of 4: fructose-bisphosphate aldolase (EC 4.1.2.13). Genes: SAMN05192529_14016 (A0A1H4D0A5)
  beta-D-fructose 1,6-bisphosphate = D-glyceraldehyde 3-phosphate + dihydroxyacetone phosphate [RHEA:14729]

Sub-pathway: D-glyceraldehyde 3-phosphate from glycerone phosphate
Step 1 of 1: triose-phosphate isomerase (EC 5.3.1.1). Genes: tpiA (SAMN05192529_12329, A0A1H4BPK9)
  D-glyceraldehyde 3-phosphate = dihydroxyacetone phosphate [RHEA:18585]

Sub-pathway: pyruvate from D-glyceraldehyde 3-phosphate
Step 2 of 5: phosphoglycerate kinase (EC 2.7.2.3). Genes: pgk (SAMN05192529_101418, A0A1H3VSE2)
  (2R)-3-phosphoglycerate + ATP = (2R)-3-phospho-glyceroyl phosphate + ADP [RHEA:14801]
Step 3 of 5: phosphoglycerate mutase (2,3-diphosphoglycerate-dependent) (EC 5.4.2.11); phosphoglycerate mutase (2,3-diphosphoglycerate-independent) (EC 5.4.2.12). Genes: gpmI (SAMN05192529_13039, A0A1H4CD17)
  (2R)-2-phosphoglycerate = (2R)-3-phosphoglycerate [RHEA:15901]
Step 4 of 5: phosphopyruvate hydratase (EC 4.2.1.11). Genes: eno (SAMN05192529_102198, A0A1H3W7G6)
  (2R)-2-phosphoglycerate = phosphoenolpyruvate + H2O [RHEA:10164]
Step 5 of 5: pyruvate kinase (EC 2.7.1.40). Genes: SAMN05192529_108166 (A0A1H3YMY7)
  pyruvate + ATP = phosphoenolpyruvate + ADP + H(+) [RHEA:18157]
